Thiamine diphosphate biosynthesis in Homoserinimonas aerilata

Class: Cofactor biosynthesis. Proteins placed by automatic annotation (unreviewed entries).

Sub-pathway: thiamine diphosphate from thiamine phosphate
Step 1 of 1: thiamine-phosphate kinase (EC 2.7.4.16). Genes: thiL (FB562_0640, A0A542YHK2)
  thiamine phosphate + ATP = thiamine diphosphate + ADP [RHEA:15913]
